Nutrient uptake > nitrogen assimilation > nitrate assimilation > nitrite reductase
Davidia involucrata, MapMan bin assignment (PLAZA 5.0)

Identifier: 25.1.3.2
Parent bin: Nutrient uptake > nitrogen assimilation > nitrate assimilation

Genes assigned to this bin (1):
- Dinv42160
